EMBL GEMs Parapedobacter luteus DSM 22899: Exchange and demand reactions
Organism: Parapedobacter luteus DSM 22899
166 reactions.

Boundary reactions, extracellular space, both ways: D-Glucose; H2O; H+; L-Leucine; 3 Hydroxyphenylacetic acid; L-alanine-D-glutamate-meso-2,6-diaminoheptanedioate; L-Alanine; Chloride; 5-Dehydro-D-gluconate; Dextrin; L-Arabinose; Acetaldehyde; Acetate; Choline; N-Acetylneuraminate; Phosphate; R Acetoin; Adenosine; Inosine; Ammonium; 2-Oxoglutarate; L-Malate; D-Alanyl-D-alanine; L-Asparagine; D-Alanine; L-Glutamine; L-Arginine; Cys-Gly; Maltose; Amylose (n=300 repeat units, alpha-1,4-glc); N-Acetyl-D-glucosamine(anhydrous)N-Acetylmuramic acid; D Arabinose; Fe3+; Ornithine; L-Aspartate; Arsenite; Arsenate; Potassium; L-Proline; Cellobiose; Methanol; Butyrate (n-C4:0); Benzoate; Calcium; Choline sulfate; Magnesium; Mn2+; Co2+; Zinc; Succinate; Formate; Cold adapted KDO(2)-lipid (A); Oxalate; CO2; Cu2+; O2; L-Glutamate; Cytidine; Diacetyl; Deoxyadenosine; Deoxyinosine; DAMP; DCMP; Deoxycytidine; DGMP; Deoxyguanosine; DIMP; DUMP; Deoxyuridine; D-Galacturonate; Ethanol; H2; Fe2+; Enterochelin; Fe-enterobactin; L-Fucose; Fumarate; Sn-Glycero-3-phosphoethanolamine; D-Galactose; D-Galactonate; D-Galactarate; Reduced glutathione; D-Gluconate; D Gluconate; D-Glucarate; D-Glucuronate; Glycerol 3-phosphate; Glycine betaine; Glycogen (n=1500 repeat units) (glc alpha 1,4/6 glc); Glycerol; 4-Amino-4-deoxy-L-arabinose modified core oligosaccharide lipid A (G. metallireducens, variant 1); 4-Amino-4-deoxy-L-arabinose modified core oligosaccharide lipid A (G. metallireducens, variant 2); GMP; Guanosine; Oxidized glutathione; Hydrogen peroxide; Guanine; Hydrogen sulfide; Protoheme; 4-Hydroxyphenylacetate; Hypoxanthine; Taurine; Isobutyrate; L-Idonate; L-Isoleucine; Myo-Inositol; KDO(2)-lipid IV(A); Alpha L Arabinan; Lactose; L-alanine-D-glutamate; Laminaribiose; Laminarin (n=30 repeat units, beta -1,3 glc); L-Lyxose; D-Malate; Maltoheptaose; D-Mannose; Two linked disacharide pentapeptide murein units (uncrosslinked, middle of chain); Two disacharide linked murein units, pentapeptide crosslinked tetrapeptide (A2pm->D-ala) (middle of chain); Two disacharide linked murein units, pentapeptide corsslinked tripeptide (A2pm->A2pm) (middle of chain); Three linked disacharide pentapeptide murein units (uncrosslinked, middle of chain); Three disacharide linked murein units (pentapeptide crosslinked tetrapeptide (A2pm->D-ala) tetrapeptide corsslinked tetrapeptide (A2pm->D-ala)) (middle of chain); Melibiose; Undecaprenyl-diphospho-N-acetylmuramoyl-(N-acetylglucosamine)-L-ala-D-glu-meso-2,6-diaminopimeloyl-D-ala-D-ala; Undecaprenyl diphosphate; Nitrogen; NMN; Nitrite; N Ribosylnicotinamide C11H15N2O5; Nitrate; Uridine; Oxaloacetate; Undecaprenyl diphosphate galactose-rhamnose-mannose-abequose-acetyl; Orotate; Phenylacetaldehyde; Phenylacetic acid; (R)-Pantothenate; Propionate (n-C3:0); Putrescine; Pyruvate; UDPglucose; Sulfate; Urate; Raffinose; Ribitol; Spermidine; UDPgalactose; L-Rhamnose; Salmochelin-S4-Fe-III; Salmochelin-S4; Shikimate.
Boundary reactions, extracellular space, both ways: Sulfite; Sulfur; Sucrose; D-tartrate; Thymidine; Toluene; Thiosulfate; Undecaprenyl phosphate; Xanthosine; Xylan (12 backbone units, 3 glcur side chain); Xylan (4 backbone units, 1 glcur side chain); Xylan (8 backbone units, 2 glcur side chain); D-Xylose.
Boundary reactions, cytosol, leaves the system: P-Cresol; 5'-deoxyribose; Siroheme.